RNA biosynthesis > organelle machineries > transcription > Sigma-type basal transcription factor
Cyanidioschyzon merolae, MapMan bin assignment (Mercator4 X4, Ensembl Plants 39)

Identifier: 15.9.2.1
Parent bin: RNA biosynthesis > organelle machineries > transcription

Genes assigned to this bin (4):
- CYME_CMM072C (sigma subunit for chloroplast RNA polymerase)
- CYME_CMK044C (sigma subunit for chloroplast RNA polymerase)
- CYME_CMR165C (sigma subunit for chloroplast RNA polymerase)
- CYME_CMQ213C (sigma subunit for chloroplast RNA polymerase)
